MapMan bin: DNA damage response > base excision repair (BER) > formamidopyrimidine-DNA glycosylase (FPG1)
Species: Tarenaya hassleriana
Database: MapMan bin assignment (PLAZA 5.0)
Identifier: 14.5.1
Parent bin: DNA damage response > base excision repair (BER)

Genes assigned to this bin (1):
- THA.LOC104818014
